A6KAN0
Organism: Rattus norvegicus (translated from human by orthology)
Identifier: A6KAN0

Regulation collected from pathway and interaction resources:
- Signalling regulators without a cited paper, each activates A6KAN0: Il2 [Wang]
- A6HJ62 induces transcription of A6KAN0 [CytReg, ExTRI, NTNU.Curated; PMID 15735688, 23376058, 23727894, 24550509, 24879792]
- Rela induces transcription of A6KAN0 [CytReg, ExTRI; PMID 11254693, 19387455, 22427656]
- Smad3 (SMAD family member 3) induces transcription of A6KAN0 [CytReg, ExTRI, IntAct, NTNU.Curated; PMID 22503540, 23913959, 26365427]
- A0A0G2JXN7 induces transcription of A6KAN0 [CytReg, ExTRI, NTNU.Curated; PMID 20674401, 23913959]
- Bcl6 induces transcription of A6KAN0 [CytReg, ExTRI; PMID 24550509, 24879792]
- Nfkb1 induces transcription of A6KAN0 [CytReg; PMID 11254693, 19387455]
- Spi1 induces transcription of A6KAN0 [CytReg, GEREDB; PMID 20431622, 22904310]
- Stat5b induces transcription of A6KAN0 [CytReg; PMID 23376058, 24550509]
- A6JXQ0 induces transcription of A6KAN0 [CytReg, ExTRI; PMID 22427656]
- Ep300 induces transcription of A6KAN0 [IntAct; PMID 26365427]
- Ezh2 represses transcription of A6KAN0 [CytReg; PMID 24108699]
- Foxo1 (Forkhead box protein O1) induces transcription of A6KAN0 [Pavlidis2021; PMID 29339772]
- Foxp3 induces transcription of A6KAN0 [CytReg, IntAct; PMID 26365427]
- Gata1 (Erythroid transcription factor) induces transcription of A6KAN0 [CytReg, GEREDB; PMID 16650898]
- Rbpj induces transcription of A6KAN0 [CytReg, NTNU.Curated; PMID 22503540]
- Rel represses transcription of A6KAN0 [CytReg; PMID 11254693]
- Smad2 (SMAD family member 2) induces transcription of A6KAN0 [CytReg, ExTRI, NTNU.Curated; PMID 23913959]
- Binding partners, no direction known: A6JYZ6 [Cui2007, Wang]; Actr2 [Cui2007, Wang]